MapMan bin: Carbohydrate metabolism > plastidial glycolysis > enolase
Species: Aegilops tauschii
Database: MapMan bin assignment (PLAZA 5.0)
Identifier: 3.12.7
Parent bin: Carbohydrate metabolism > plastidial glycolysis

Genes assigned to this bin (1):
- AET5Gv20483700
